Organism: Pseudohalioglobus sediminis. Proteins placed by automatic annotation (unreviewed entries).

Member: UDP-N-acetylglucosamine diphosphorylase (EC 2.7.7.23); glucosamine-1-phosphate N-acetyltransferase (EC 2.3.1.157). Genes: glmU (F0M18_11865, A0A5B0WTU0)
  N-acetyl-alpha-D-glucosamine 1-phosphate + UTP + H(+) = UDP-N-acetyl-alpha-D-glucosamine + diphosphate [RHEA:13509]
  alpha-D-glucosamine 1-phosphate + acetyl-CoA = N-acetyl-alpha-D-glucosamine 1-phosphate + CoA + H(+) [RHEA:13725]
Member: UDP-3-O-(3-hydroxymyristoyl)glucosamine N-acyltransferase (EC 2.3.1.191). Genes: lpxD (F0M18_03515, A0A5B0X5R5)
  a UDP-3-O-[(3R)-3-hydroxyacyl]-alpha-D-glucosamine + a (3R)-hydroxyacyl-[ACP] = a UDP-2-N,3-O-bis[(3R)-3-hydroxyacyl]-alpha-D-glucosamine + holo-[ACP] + H(+) [RHEA:53836]
Member: lipid-A-disaccharide synthase (EC 2.4.1.182). Genes: lpxB (F0M18_03500, A0A5B0X7N0)
  a lipid X + a UDP-2-N,3-O-bis[(3R)-3-hydroxyacyl]-alpha-D-glucosamine = a lipid A disaccharide + UDP + H(+) [RHEA:67828]

Pathway: LPS lipid A biosynthesis (bacterial outer membrane biogenesis) in Pseudohalioglobus sediminis.
